Quorum sensing - Candidatus Nitrosopumilus koreensis
KEGG pathway nkr02024
Organism: Candidatus Nitrosopumilus koreensis (Prokaryotes > Archaea > Nitrososphaerota > Nitrosopumilus)
Derived from the reference map by orthology, which does not show that the pathway is active here.
Class: Cellular Processes > Cellular community - prokaryotes

Quorum sensing (QS) is a regulatory system that allows bacteria to share information about cell density and adjust gene expression accordingly. All QS bacteria produce and release chemical signal molecules called autoinducers (AIs) that increase in concentration as a function of cell density. The most commonly studied AIs belong to one of the following three categories: acylated homoserine lactones, also referred to as AI-1, used by Gram-negative bacteria; peptide signals, used by Gram-positive bacteria; and AI-2, used by both Gram-negative and Gram-positive bacteria. QS can be divided into at least 4 steps: production of AIs by the bacterial cell; release of AIs, either actively or passively, into the surrounding environment; recognition of AIs by specific receptors; and leading to changes in gene regulation once they exceed a threshold concentration. The processes controlled by QS include virulence, competence, conjugation, antibiotic production, motility, sporulation, and biofilm formation.

[Genes]
- NKOR_05130: anthranilate synthase component I [K01657; EC 4.1.3.27]
- NKOR_05135: glutamine amidotransferase of anthranilate synthase [K01658; EC 4.1.3.27]
- NKOR_06450: fructose-bisphosphate aldolase [K08321; EC 2.3.1.245]
- NKOR_03160: solute binding protein-like protein [K02035]
- NKOR_03685: binding-protein-dependent transporter inner membrane component [K02033]
- NKOR_03680: binding-protein-dependent transporter inner membrane component [K02034]
- NKOR_06395: oligopeptide/dipeptide ABC transporter ATPase [K02031]
- NKOR_03385: oligopeptide/dipeptide ABC transporter ATPase [K02032]
- NKOR_01990: preprotein translocase subunit SecY [K03076]
- NKOR_02745: GTP-binding signal recognition particle [K03106; EC 3.6.5.4]
- NKOR_07460: response regulator receiver protein [K02490]
